MapMan bin: Cellular respiration > oxidative phosphorylation > NADH dehydrogenase complex > non-core modules > alpha subcomplex > component NDUFA9
Species: Durio zibethinus
Database: MapMan bin assignment (PLAZA 5.0)
Identifier: 2.4.1.4.1.8
Parent bin: Cellular respiration > oxidative phosphorylation > NADH dehydrogenase complex > non-core modules > alpha subcomplex

Genes assigned to this bin (1):
- Duzib138G0050
